# C4J9I6
Organism: Zea mays

Ligands in cell-cell communication lists:
1. A0A3L6DR03: listed by PlantPhoneDB; from orthologs
2. A0A3L6DV48: listed by PlantPhoneDB; from orthologs
3. A0A3L6EG04: listed by PlantPhoneDB; from orthologs
4. B4FQX0: listed by PlantPhoneDB; from orthologs
5. B6TQ20: listed by PlantPhoneDB; from orthologs
6. LOC100277154: listed by PlantPhoneDB; from orthologs
7. LOC100279256: listed by PlantPhoneDB; from orthologs